# Protein biosynthesis > translation initiation > eIF2A-eIF5B initiator tRNA carrier complex > Met-tRNA positioning component eIF5B

Organism: Dioscorea dumetorum
Source: MapMan bin assignment (PLAZA 5.0)

Genes assigned to this bin (1):
- DDU314G0323

Identifier: 17.4.3.2
Parent bin: Protein biosynthesis > translation initiation > eIF2A-eIF5B initiator tRNA carrier complex
